Assembly of pre-replication complex

Organism: Nymphaea colorata
Source: Plant Reactome R-NCO-9640882

Inferred computationally, by protein orthology, from the curated rice pathway; names of forms and residue numbers follow that pathway's proteins.

Part of: G1/S transition

Steps (the source gives no order; links and order are inferred where one step's product is used by another):

Step 1. Binding of ORC at replication origin
Inputs: ATP + ORC1-6 + origin of replication
Outputs: Origin of replication:ORC1-6
Compartment: nucleoplasm
Where:
  ORC1-6 = complex of NC5G0251330, NC10G0266680, Ghost homologue of ORC3, NC2G0006680, NC3G0243460, NC3G0224340
  Origin of replication:ORC1-6 = complex of ORC1-6, origin of replication
Leads to: step 2

Step 2. Recruitment of Cdc6 and CDT1
Inputs: NC4G0020380 + NC6G0259330 + Origin of replication:ORC1-6
Outputs: ORC:origin:CDT1:Cdc6
Compartment: nucleoplasm
Where:
  ORC:origin:CDT1:Cdc6 = complex of NC4G0020380, NC6G0259330, Origin of replication:ORC1-6
Leads to: step 3

Step 3. Loading of MCM2-7
Inputs: MCM2-7 + ATP + ORC:origin:CDT1:Cdc6
Outputs: ADP + Pre-RC + NC4G0020380
Compartment: nucleoplasm
Where:
  MCM2-7 = complex of NC9G0114400, NC1G0148270, NC1G0180020, NC4G0153740, Ghost homologue of MCM6, NC5G0161210
  Pre-RC = complex of 2 MCM2-7, ORC1-6, NC6G0259330
Leads to: step 2
Leads on, in another pathway, to: Displacement of CDC6 from pre-replication complex (in Activation of pre-replication complex); MCM2-7 mediated fork unwinding (in DNA replication Initiation)

Participating genes (12): NC10G0266680, NC1G0148270, NC1G0180020, NC2G0006680, NC3G0224340, NC3G0243460, NC4G0020380, NC4G0153740, NC5G0161210, NC5G0251330, NC6G0259330, NC9G0114400